A KEGG organism pathway
Organism: Cutibacterium avidum (Prokaryotes > Bacteria > Actinomycetota > Cutibacterium)
Projected from a reference pathway through KEGG orthologs, so not all of it need apply to this organism.

## Reactions
- Succinate semialdehyde => Succinate. Succinate semialdehyde + NAD+ + H2O <=> Succinate + NADH + H+ (R00713, EC 1.2.1.16). Catalysed by succinate-semialdehyde dehydrogenase / glutarate-semialdehyde dehydrogenase: PALO_10180.
- Succinate semialdehyde => Succinate. Succinate semialdehyde + NADP+ + H2O <=> Succinate + NADPH + H+ (R00714, EC 1.2.1.16, 1.2.1.79). Catalysed by succinate-semialdehyde dehydrogenase / glutarate-semialdehyde dehydrogenase: PALO_10180.
- L-Glutamate <=> Ammonia + 2-Oxoglutarate. L-Glutamate + NAD+ + H2O <=> 2-Oxoglutarate + Ammonia + NADH + H+ (R00243, EC 1.4.1.2). Catalysed by glutamate dehydrogenase: PALO_04440.
- L-Glutamate <=> Ammonia + 2-Oxoglutarate. L-Glutamate + NADP+ + H2O <=> 2-Oxoglutarate + Ammonia + NADPH + H+ (R00248, EC 1.4.1.13, 1.4.1.4). Catalysed by glutamate dehydrogenase (NADP+): PALO_03420; glutamate synthase (NADPH) large chain: PALO_05265; glutamate synthase (NADPH) small chain: PALO_05260.
- L-Glutamine + 2-Oxoglutarate => L-Glutamate. 2 L-Glutamate + NADP+ <=> L-Glutamine + 2-Oxoglutarate + NADPH + H+ (R00114, EC 1.4.1.13). Catalysed by glutamate synthase (NADPH) large chain: PALO_05265; glutamate synthase (NADPH) small chain: PALO_05260.
- L-Glutamate => L-Glutamine. ATP + L-Glutamate + Ammonia <=> ADP + Orthophosphate + L-Glutamine (R00253, EC 6.3.1.2). Catalysed by glutamine synthetase: PALO_07425, PALO_07465.
- L-Glutamine => Ammonia + L-Glutamate. L-Glutamine + H2O <=> L-Glutamate + Ammonia (R00256, EC 3.5.1.2, 6.3.5.5). Catalysed by carbamoyl-phosphate synthase large subunit: carB (PALO_06055); carbamoyl-phosphate synthase small subunit: PALO_06060; phosphoribosylformylglycinamidine synthase subunit PurQ / glutaminase: PALO_01060.
- L-Glutamine => Carbamoyl phosphate. 2 ATP + L-Glutamine + HCO3- + H2O <=> 2 ADP + Orthophosphate + L-Glutamate + Carbamoyl phosphate (R00575, EC 6.3.5.5). Catalysed by carbamoyl-phosphate synthase large subunit: carB; carbamoyl-phosphate synthase small subunit: PALO_06060.
- L-Glutamine => D-Glucosamine 6-phosphate. L-Glutamine + D-Fructose 6-phosphate <=> L-Glutamate + D-Glucosamine 6-phosphate (R00768, EC 2.6.1.16). Catalysed by glutamine---fructose-6-phosphate transaminase (isomerizing): PALO_02000.
- L-Glutamine => 5-Phosphoribosylamine. 5-Phosphoribosylamine + Diphosphate + L-Glutamate <=> L-Glutamine + 5-Phospho-alpha-D-ribose 1-diphosphate + H2O (R01072, EC 2.4.2.14). Catalysed by amidophosphoribosyltransferase: PALO_01170.
- Pyruvate => L-Alanine. L-Alanine + NAD+ + H2O <=> Pyruvate + Ammonia + NADH + H+ (R00396, EC 1.4.1.1). Catalysed by alanine dehydrogenase: PALO_10925.
- L-Aspartate => Oxaloacetate. L-Aspartate + H2O + Oxygen <=> Oxaloacetate + Ammonia + Hydrogen peroxide (R00357, EC 1.4.3.16). Catalysed by L-aspartate oxidase: PALO_06300.
- L-Asparagine => L-Aspartate. L-Asparagine + H2O <=> L-Aspartate + Ammonia (R00485, EC 3.5.1.1). Catalysed by L-asparaginase: PALO_08730; L-asparaginase / beta-aspartyl-peptidase: PALO_00530.
- L-Aspartate => Fumarate. L-Aspartate <=> Fumarate + Ammonia (R00490, EC 4.3.1.1). Catalysed by aspartate ammonia-lyase: aspA (PALO_10135).
- L-Aspartate => N6-(1,2-Dicarboxyethyl)-AMP. GTP + IMP + L-Aspartate <=> GDP + Orthophosphate + N6-(1,2-Dicarboxyethyl)-AMP (R01135, EC 6.3.4.4). Catalysed by adenylosuccinate synthase: PALO_01025.
- N6-(1,2-Dicarboxyethyl)-AMP => Fumarate. N6-(1,2-Dicarboxyethyl)-AMP <=> Fumarate + AMP (R01083, EC 4.3.2.2). Catalysed by adenylosuccinate lyase: PALO_01035.
- L-Aspartate => N-Carbamoyl-L-aspartate. Carbamoyl phosphate + L-Aspartate <=> Orthophosphate + N-Carbamoyl-L-aspartate (R01397, EC 2.1.3.2). Catalysed by aspartate carbamoyltransferase catalytic subunit: pyrB (PALO_06070).
- L-Aspartate => N-(L-Arginino)succinate. ATP + L-Citrulline + L-Aspartate <=> AMP + Diphosphate + N-(L-Arginino)succinate (R01954, EC 6.3.4.5). Catalysed by argininosuccinate synthase: PALO_11290.
- N-(L-Arginino)succinate => Fumarate. N-(L-Arginino)succinate <=> Fumarate + L-Arginine (R01086, EC 4.3.2.1). Catalysed by argininosuccinate lyase: PALO_04340.

The pathway described above: Alanine, aspartate and glutamate metabolism - Cutibacterium avidum
KEGG pathway pra00250
Class: Metabolism > Amino acid metabolism
